Organism: Jatropha curcas

Inferred computationally, by protein orthology, from the curated rice pathway; names of forms and residue numbers follow that pathway's proteins.

Steps, following the curated links (steps without a link are placed after those that make their inputs):

(1) Branched-chain amino acid aminotransferase
Inputs: 2OG + L-Val
Outputs: KIV + L-Glu
Takes place in: cytosol
Catalysed by: Homologues of aminotransferase domain containing protein (LOC_OS04G47190.1), branched-chain-amino-acid:2-oxoglutarate transaminase activity (EC 2.6.1.42)
Where:
  2OG = 2-oxoglutarate(2-)
  L-Val = L-valine zwitterion
  KIV = 3-methyl-2-oxobutanoate
  L-Glu = L-glutamate(1-)
  Homologues of aminotransferase domain containing protein (LOC_OS04G47190.1) = any of JcCB0236511.10, JcCB0056041.10
Follows, from another pathway: dihydroxy-acid dehydratase
Next: step 2

(2) 3-methyl-2-oxobutanoate hydroxymethyltransferase
Inputs: 5,10-methylene-THF + KIV + H2O
Outputs: 2-dehydropantoate + THF
Takes place in: cytosol
Catalysed by: JcCB0077821.10, 3-methyl-2-oxobutanoate hydroxymethyltransferase activity (EC 2.1.2.11)
Where:
  5,10-methylene-THF = (6R)-5,10-methylenetetrahydrofolic acid
  2-dehydropantoate = 2-dehydropantoic acid
  THF = (6S)-5,6,7,8-tetrahydrofolate(2-)

(3) Pantoate--beta-alanine ligase
Inputs: L-pantoate + b-Ala + ATP
Outputs: PanK + PPi + AMP
Takes place in: cytosol
Catalysed by: JcCB0280701.10, pantoate-beta-alanine ligase activity (EC 6.3.2.1)
Where:
  L-pantoate = (R)-pantoate
  b-Ala = beta-alanine zwitterion
  PanK = (R)-pantothenate
Leads on, in another pathway, to: Pantothenate kinase

Participating genes (4): JcCB0056041.10, JcCB0077821.10, JcCB0236511.10, JcCB0280701.10

These steps make up the pathway: Pantothenate biosynthesis I
Plant Reactome R-JCU-1119496; GO: pantothenate biosynthetic process (GO:0015940)

Parent pathway: Cofactor biosyntheses